Pathway: Flavone and flavonol biosynthesis - Coffea arabica (coffee)
KEGG pathway carb00944
Organism: Coffea arabica (coffee) (Eukaryotes > Plants > Eudicots > Madder family)
The steps and any description are KEGG's general ones. This genome's genes are matched to them by orthology.
Only part of this genome's gene assignments is listed here.
Class: Metabolism > Biosynthesis of other secondary metabolites

Flavones and flavonols (3-hydroxyflavones) are common flavonoids in the plant kingdom. They are synthesized as part of the flavonoid modification pathways in aglycone and glucoside forms.

## Reactions
- Apigenin 7-O-beta-D-glucoside => Apigenin 7-O-neohesperidoside. Apigenin 7-O-beta-D-glucoside + UDP-L-rhamnose <=> Apigenin 7-O-neohesperidoside + UDP (R06826, EC 2.4.1.236). Catalysed by flavanone 7-O-glucoside 2''-O-beta-L-rhamnosyltransferase: 113706376, 113726814.
- Luteolin => Chrysoeriol. S-Adenosyl-L-methionine + Luteolin <=> S-Adenosyl-L-homocysteine + Chrysoeriol (R03587, EC 2.1.1.42). Catalysed by caffeic acid 3-O-methyltransferase / acetylserotonin O-methyltransferase / flavone 3'-O-methyltransferase: 113689968, 113691019, 113717575, 113722633, 113733046, 113733132, 113741299.
- Luteolin 7-O-beta-D-glucoside => Scolymoside. Luteolin 7-O-beta-D-glucoside + UDP-L-rhamnose <=> Scolymoside + UDP (R06829, EC 2.4.1.236). Catalysed by flavanone 7-O-glucoside 2''-O-beta-L-rhamnosyltransferase: 113706376, 113726814.
- Isoquercitrin => Quercetin 3-O-beta-D-glucosyl-(1->2)-beta-D-glucoside. Isoquercitrin + UDP-glucose <=> Quercetin 3-O-beta-D-glucosyl-(1->2)-beta-D-glucoside + UDP (R06812, EC 2.4.1.239). Catalysed by flavonol-3-O-glucoside/galactoside glucosyltransferase: 113728574.
- Kaempferol 3-O-glucoside => Kaempferol 3-O-beta-D-glucosyl-(1->2)-beta-D-glucoside. Kaempferol 3-O-glucoside + UDP-glucose <=> Kaempferol 3-O-beta-D-glucosyl-(1->2)-beta-D-glucoside + UDP (R06804, EC 2.4.1.239). Catalysed by flavonol-3-O-glucoside/galactoside glucosyltransferase: 113728574.
- Kaempferol => Kaempferol-3-O-galactoside. Kaempferol + UDP-alpha-D-galactose <=> Kaempferol-3-O-galactoside + UDP (R06808, EC 2.4.1.234). Catalysed by kaempferol 3-O-beta-D-galactosyltransferase: 113694480, 113697600.
- Kaempferol-3-O-galactoside => Kaempferol 3-O-beta-D-glucosylgalactoside. Kaempferol-3-O-galactoside + UDP-glucose <=> Kaempferol 3-O-beta-D-glucosylgalactoside + UDP (R08128, EC 2.4.1.-). Catalysed by flavonol-3-O-glucoside/galactoside glucosyltransferase: 113728574.
